Fusobacterium animalis SB033
============================

Carbohydrate-active enzymes of this genome, by CAZy family (locus or protein name [GenBank protein]).
Taxonomy ID: 76859
Lineage: cellular organisms; Bacteria; Fusobacteriati; Fusobacteriota; Fusobacteriia; Fusobacteriales; Fusobacteriaceae; Fusobacterium
Glycoside Hydrolases (GH) in 7 proteins; GlycosylTransferases (GT) in 27 proteins; Carbohydrate Esterases (CE) in 5 proteins; Carbohydrate-Binding Modules (CBM) in 3 proteins

GH23
  KST08_10335 [WYL17207.1]
  KST08_03085 [WYL17980.1]
GH73
  KST08_01860 [WYL17749.1]
GH77
  KST08_07905 (MalQ) [WYL16744.1]
GH191
  KST08_05480 [WYL18420.1]
GT2
  KST08_06070 [WYL16392.1]
  KST08_08780 [WYL16912.1]
  KST08_01550 [WYL17689.1]
  KST08_09530 [WYL17055.1]
  KST08_05975 [WYL16373.1]
GT4
  KST08_06060 [WYL16390.1]
  KST08_05465 (PelF) [WYL18417.1]
  KST08_01520 [WYL17683.1]
  KST08_01500 [WYL17680.1]
GT4+CE4
  KST08_05515 [WYL18427.1]
GT5
  KST08_07880 [WYL16739.1]
GT9
  KST08_06040 [WYL16386.1]
  KST08_09520 [WYL17053.1]
  KST08_07245 [WYL16620.1]
  KST08_09510 [WYL17051.1]
  KST08_09525 [WYL17054.1]
GT19
  KST08_09225 (LpxB) [WYL16996.1]
GT28
  KST08_04160 (MurG) [WYL18175.1]
GT30
  KST08_01730 (TrmB) [WYL17725.1]
GT32
  KST08_06080 [WYL16394.1]
GT35
  KST08_07900 [WYL16743.1]
GT51
  KST08_09670 [WYL17083.1]
  KST08_09290 (PbpC) [WYL17009.1]
GT104
  KST08_06485 (EarP) [WYL16472.1]
GT119
  KST08_00335 [WYL17472.1]
  KST08_07030 (RodA) [WYL16577.1]
GT121
  KST08_06095 [WYL16397.1]
CE4
  KST08_06065 [WYL16391.1]
  KST08_06075 [WYL16393.1]
CE9
  KST08_09165 (NagA) [WYL16984.1]
CE11
  KST08_09245 (LpxC) [WYL17000.1]
CBM48+GH13
  KST08_08990 [WYL16951.1]
  KST08_07895 (GlgB) [WYL16742.1]
CBM50+CBM50
  KST08_09885 [WYL17123.1]